Fatty acids biosynthesis in Tepidimonas taiwanensis LMG 22826

Genome GCF_020162115.1 (Betaproteobacteria); 15 of 15 orthologous groups present.

- AccA, Acetyl-CoA carboxylase alpha subunit (COG0825; EC 6.4.1.2): LCC91_RS02150 (WP_043701389.1, 325 aa)
  hydrogencarbonate + acetyl-CoA + ATP = malonyl-CoA + ADP + phosphate + H(+)
- AccB, Biotin carboxyl carrier protein (COG0511): LCC91_RS09515 (WP_043703854.1, 156 aa)
- AccC, Biotin carboxylase (COG0439; EC 6.3.4.14): LCC91_RS09510 (WP_043703856.1, 450 aa)
  N(6)-biotinyl-L-lysyl-[protein] + hydrogencarbonate + ATP = N(6)-carboxybiotinyl-L-lysyl-[protein] + ADP + phosphate + H(+)
- AccD, Acetyl-CoA carboxylase beta subunit (COG0777; EC 6.4.1.2): LCC91_RS09735 (WP_043703779.1, 289 aa)
  hydrogencarbonate + acetyl-CoA + ATP = malonyl-CoA + ADP + phosphate + H(+)
- FabD, Malonyl CoA-acyl carrier protein transacylase (COG0331; EC 2.3.1.39): LCC91_RS09845 (WP_043703746.1, 317 aa)
  holo-[ACP] + malonyl-CoA = malonyl-[ACP] + CoA
- FabH, 3-oxoacyl-[acyl-carrier-protein] synthase III (COG0332; EC 2.3.1.41;EC 2.3.1.180): LCC91_RS09850 (WP_043703744.1, 339 aa)
  a fatty acyl-[ACP] + malonyl-[ACP] + H(+) = a 3-oxoacyl-[ACP] + holo-[ACP] + CO2; malonyl-[ACP] + acetyl-CoA + H(+) = 3-oxobutanoyl-[ACP] + CO2 + CoA
- FabG, 3-oxoacyl-[acyl-carrier-protein] reductase (COG1028; EC 1.1.1.100): LCC91_RS02990 (WP_043703094.1, 252 aa), LCC91_RS04465 (WP_043701972.1, 256 aa), LCC91_RS05550 (WP_058616237.1, 246 aa), LCC91_RS05955 (WP_043703570.1, 263 aa), LCC91_RS09255 (WP_143898411.1, 268 aa), LCC91_RS09840 (WP_043703748.1, 249 aa), LCC91_RS10555 (WP_043698708.1, 272 aa)
  a (3R)-hydroxyacyl-[ACP] + NADP(+) = a 3-oxoacyl-[ACP] + NADPH + H(+)
- FabA, 3-hydroxymyristoyl/3-hydroxydecanoyl-[acyl carrier protein] dehydratase (COG0764; EC 4.2.1.59): LCC91_RS05810 (WP_043703535.1, 145 aa)
  a (3R)-hydroxyacyl-[ACP] = a (2E)-enoyl-[ACP] + H2O
- FabI, Enoyl-[acyl-carrier-protein] reductase (COG0623; EC 1.3.1.9): LCC91_RS05730 (WP_143897781.1, 268 aa)
  a 2,3-saturated acyl-[ACP] + NAD(+) = a (2E)-enoyl-[ACP] + NADH + H(+)
- FabB, 3-oxoacyl-[acyl-carrier-protein] synthase (COG0304; EC 2.3.1.41): LCC91_RS09830 (WP_043703750.1, 414 aa)
  a fatty acyl-[ACP] + malonyl-[ACP] + H(+) = a 3-oxoacyl-[ACP] + holo-[ACP] + CO2
- PaaJ, Acetyl-CoA acetyltransferase (COG0183; EC 2.3.1.9): LCC91_RS00810 (WP_043700444.1, 395 aa), LCC91_RS05555 (WP_143898185.1, 393 aa), LCC91_RS05965 (WP_043703573.1, 391 aa), LCC91_RS07445 (WP_043698158.1, 411 aa), LCC91_RS12410 (WP_043700122.1, 400 aa)
  2 acetyl-CoA = acetoacetyl-CoA + CoA
- FadB, 3-hydroxyacyl-CoA dehydrogenase (COG1250; EC 1.1.1.35): LCC91_RS00330 (WP_043700720.1, 283 aa), LCC91_RS05670 (WP_043703502.1, 511 aa), LCC91_RS05970 (WP_043703574.1, 705 aa), LCC91_RS07450 (WP_043698154.1, 803 aa)
  a (3S)-3-hydroxyacyl-CoA + NAD(+) = a 3-oxoacyl-CoA + NADH + H(+)
- CaiD, Enoyl-CoA hydratase/carnithine racemase (COG1024; EC 4.2.1.17;EC 4.2.1.149): LCC91_RS00895 (WP_043700475.1, 259 aa), LCC91_RS01280 (WP_043702763.1, 263 aa), LCC91_RS01285 (WP_043702766.1, 272 aa), LCC91_RS02905 (WP_043703076.1, 259 aa), LCC91_RS03670 (WP_043699907.1, 262 aa), LCC91_RS05110 (WP_052231766.1, 375 aa), LCC91_RS05675 (WP_043703504.1, 259 aa), LCC91_RS05970 (WP_043703574.1, 705 aa), LCC91_RS07440 (WP_143897436.1, 254 aa), LCC91_RS07450 (WP_043698154.1, 803 aa)
  (1) a 4-saturated-(3S)-3-hydroxyacyl-CoA = a (3E)-enoyl-CoA + H2O. (2) a (3S)-3-hydroxyacyl-CoA = a (2E)-enoyl-CoA + H2O; (R)-carnitinyl-CoA = crotonobetainyl-CoA + H2O
- CaiA, Acyl-CoA dehydrogenase (COG1960; EC 1.3.99.-): LCC91_RS00795 (WP_043700440.1, 393 aa), LCC91_RS00815 (WP_043700447.1, 375 aa), LCC91_RS01245 (WP_043702742.1, 398 aa), LCC91_RS01250 (WP_043702746.1, 382 aa), LCC91_RS02840 (WP_058616288.1, 395 aa), LCC91_RS03690 (WP_043699917.1, 596 aa), LCC91_RS05690 (WP_043703508.1, 419 aa), LCC91_RS05940 (WP_043703566.1, 551 aa), LCC91_RS05960 (WP_043703571.1, 618 aa), LCC91_RS07460 (WP_043698146.1, 598 aa), LCC91_RS09180 (WP_043703966.1, 390 aa), LCC91_RS09185 (WP_043703963.1, 370 aa)
- AcpP, Acyl carrier protein (COG0236): LCC91_RS09835 (WP_043703749.1, 79 aa)
